Solute transport > carrier-mediated transport > MFS superfamily > DHA-1 family
Citrus clementina, MapMan bin assignment (PLAZA 5.0)

Identifier: 24.2.2.2
Parent bin: Solute transport > carrier-mediated transport > MFS superfamily
Child terms with annotated genes: Solute transport > carrier-mediated transport > MFS superfamily > DHA-1 family > metal chelator transporter (ZIF/TOM) (2); Solute transport > carrier-mediated transport > MFS superfamily > DHA-1 family > metal chelator transporter (TCR) (3); Solute transport > carrier-mediated transport > MFS superfamily > DHA-1 family > phosphate transporter (PHT5) (2)

Solute transport > carrier-mediated transport > MFS superfamily > DHA-1 family > metal chelator transporter (ZIF/TOM) (2):
Ciclev10003550m.g LOC18041888

Solute transport > carrier-mediated transport > MFS superfamily > DHA-1 family > metal chelator transporter (TCR) (3):
LOC18035498, LOC18041709, LOC18044929

Solute transport > carrier-mediated transport > MFS superfamily > DHA-1 family > phosphate transporter (PHT5) (2):
LOC18049972, LOC18048917
